Protoheme biosynthesis in Pedobacter heparinus DSM 2366

Class: Porphyrin-containing compound metabolism. Proteins placed by automatic annotation (unreviewed entries).

Sub-pathway: protoheme from protoporphyrin-IX
Step 1 of 1: protoporphyrin ferrochelatase (EC 4.98.1.1); coproporphyrin ferrochelatase (EC 4.99.1.9). Genes: hemH (Phep_3617, C6XU15)
  heme b + 2 H(+) = protoporphyrin IX + Fe(2+) [RHEA:22584]
  Fe-coproporphyrin III + 2 H(+) = coproporphyrin III + Fe(2+) [RHEA:49572]
